Organism: Exidia glandulosa HHB12029. Proteins placed by automatic annotation (unreviewed entries).

Sub-pathway: D-glyceraldehyde 3-phosphate and glycerone phosphate from D-glucose
Step 2 of 4: glucose-6-phosphate isomerase (EC 5.3.1.9). Genes: pgi (EXIGLDRAFT_762450, A0A165MPK7), pgi (EXIGLDRAFT_661503, A0A165Z3U3)
  alpha-D-glucose 6-phosphate = beta-D-fructose 6-phosphate [RHEA:11816]
Step 3 of 4: 6-phosphofructokinase (EC 2.7.1.11). Genes: EXIGLDRAFT_744358 (A0A165PYR3)
  beta-D-fructose 6-phosphate + ATP = beta-D-fructose 1,6-bisphosphate + ADP + H(+) [RHEA:16109]
Step 4 of 4: fructose-bisphosphate aldolase (EC 4.1.2.13). Genes: EXIGLDRAFT_730901 (A0A166BNQ7)
  beta-D-fructose 1,6-bisphosphate = D-glyceraldehyde 3-phosphate + dihydroxyacetone phosphate [RHEA:14729]

Sub-pathway: D-glyceraldehyde 3-phosphate from glycerone phosphate
Step 1 of 1: triose-phosphate isomerase (EC 5.3.1.1). Genes: EXIGLDRAFT_722074 (A0A165FGN9)
  D-glyceraldehyde 3-phosphate = dihydroxyacetone phosphate [RHEA:18585]

Sub-pathway: pyruvate from D-glyceraldehyde 3-phosphate
Step 1 of 5: glyceraldehyde-3-phosphate dehydrogenase (phosphorylating) (EC 1.2.1.12); glyceraldehyde-3-phosphate dehydrogenase (NAD(P)(+)) (phosphorylating) (EC 1.2.1.59). Genes: EXIGLDRAFT_765954 (A0A165K3Z6), EXIGLDRAFT_643980 (A0A165K458)
  D-glyceraldehyde 3-phosphate + phosphate + NAD(+) = (2R)-3-phospho-glyceroyl phosphate + NADH + H(+) [RHEA:10300]
Step 4 of 5: phosphopyruvate hydratase (EC 4.2.1.11). Genes: EXIGLDRAFT_143334 (A0A165NBL6)
  (2R)-2-phosphoglycerate = phosphoenolpyruvate + H2O [RHEA:10164]
Step 5 of 5: pyruvate kinase (EC 2.7.1.40). Genes: EXIGLDRAFT_836391 (A0A165HUK0)
  pyruvate + ATP = phosphoenolpyruvate + ADP + H(+) [RHEA:18157]

Not placed at a step:
Other members. Genes: EXIGLDRAFT_738068 (A0A165QAL1), EXIGLDRAFT_663249 (A0A165QPI9)

Pathway: glycolysis (carbohydrate degradation) in Exidia glandulosa HHB12029.
